One subsystem of EMBL GEMs Roseisalinus antarcticus CECT 7023, a genome-scale metabolic model of Roseisalinus antarcticus CECT 7023: 3 reactions and 4 genes.
The model file names no subsystems; reactions are grouped by the subsystem or pathway that their identifiers have in BiGG, VMH, KEGG or MetaCyc, so a group may be only a fragment of its pathway.

1. Pyruvate carboxylase, EC 6.4.1.1
   ATP + Bicarbonate + Pyruvate → ADP + H+ + Oxaloacetate + Phosphate  (cytosol)
   Genes: WP_085878489.1

2. Pyruvate dehydrogenase (dihydrolipoamide dehydrogenase) reversible, EC 1.8.1.4
   Nicotinamide adenine dinucleotide + Dihydrolipoamide → H+ + Nicotinamide adenine dinucleotide - reduced + Lipoamide  (cytosol)
   Genes: WP_085877236.1 or WP_085877581.1

3. Oxoglutarate dehydrogenase (lipoamide), EC 1.2.4.2
   2-Oxoglutarate + H+ + Lipoamide ⇌ CO2 + S Succinyldihydrolipoamide  (cytosol)
   Genes: WP_085877585.1

Subsystem: TCA cycle